Tetrahydrofolate interconversion in Adhaeribacter pallidiroseus

Class: One-carbon metabolism. Proteins placed by automatic annotation (unreviewed entries).

Member: glycine hydroxymethyltransferase (EC 2.1.2.1). Genes: glyA (AHMF7616_04366, A0A369QR08)
  (6R)-5,10-methylene-5,6,7,8-tetrahydrofolate + glycine + H2O = (6S)-5,6,7,8-tetrahydrofolate + L-serine [RHEA:15481]
Member: methylenetetrahydrofolate reductase (NADH) (EC 1.5.1.54); methylenetetrahydrofolate reductase [NAD(P)H] (EC 1.5.1.20). Genes: metF (AHMF7616_03843, A0A369QJU8)
  (6S)-5-methyl-5,6,7,8-tetrahydrofolate + NAD(+) = (6R)-5,10-methylene-5,6,7,8-tetrahydrofolate + NADH + H(+) [RHEA:19821]
Member: methenyltetrahydrofolate cyclohydrolase (EC 3.5.4.9); methylenetetrahydrofolate dehydrogenase (NADP(+)) (EC 1.5.1.5). Genes: folD (AHMF7616_02354, A0A369QKJ5)
  (6R)-5,10-methenyltetrahydrofolate + H2O = (6R)-10-formyltetrahydrofolate + H(+) [RHEA:23700]
  (6R)-5,10-methylene-5,6,7,8-tetrahydrofolate + NADP(+) = (6R)-5,10-methenyltetrahydrofolate + NADPH [RHEA:22812]
